Organism: Cercopithifilaria johnstoni. Proteins placed by automatic annotation (unreviewed entries).

Sub-pathway: acetoacetate and fumarate from L-phenylalanine
Step 2 of 6: tyrosine transaminase (EC 2.6.1.5); aromatic-amino-acid transaminase (EC 2.6.1.57). Genes: CJOHNSTONI_LOCUS9816 (A0A8J2MEK0)
  L-tyrosine + 2-oxoglutarate = 3-(4-hydroxyphenyl)pyruvate + L-glutamate [RHEA:15093]

Pathway: L-phenylalanine degradation (amino-acid degradation) in Cercopithifilaria johnstoni.
